Organism: Malus domestica
Source: MapMan bin assignment (PLAZA 5.0)

Large subunit zeta (1):
MD03G1209000

Large subunit beta (2):
MD01G1105900, MD07G1172300

Medium subunit mu (2):
MD13G1179200, MD16G1180200

MapMan bin: Vesicle trafficking > post-Golgi trafficking > clathrin coated vesicle (CCV) machinery > AP-5 cargo adaptor complex
Identifier: 22.3.1.6
Parent bin: Vesicle trafficking > post-Golgi trafficking > clathrin coated vesicle (CCV) machinery
Child terms with annotated genes: Vesicle trafficking > post-Golgi trafficking > clathrin coated vesicle (CCV) machinery > AP-5 cargo adaptor complex > large subunit zeta (AP5Z) (1); Vesicle trafficking > post-Golgi trafficking > clathrin coated vesicle (CCV) machinery > AP-5 cargo adaptor complex > large subunit beta (AP5B) (2); Vesicle trafficking > post-Golgi trafficking > clathrin coated vesicle (CCV) machinery > AP-5 cargo adaptor complex > medium subunit mu (AP5M) (2)
